# Solute transport > porins > outer membrane porin (OEP21)

Organism: Chenopodium quinoa
Source: MapMan bin assignment (PLAZA 5.0)

Genes assigned to this bin (2):
- AUR62035157
- LOC110712538 (outer envelope pore protein 21B, chloroplastic-like)

Identifier: 24.4.2
Parent bin: Solute transport > porins
